MapMan bin: RNA processing > RNA 3'-end processing > mRNA polyadenylation > Cleavage and Polyadenylation Specificity Factor (CPSF) complex > component Symplekin/Pta1
Species: Allium sativum
Database: MapMan bin assignment (PLAZA 5.0)
Identifier: 16.3.1.2.9
Parent bin: RNA processing > RNA 3'-end processing > mRNA polyadenylation > Cleavage and Polyadenylation Specificity Factor (CPSF) complex

Genes assigned to this bin (2):
- Asa2G02889
- Asa2G05717
